# Phototransduction - fly - Corticium candelabrum
KEGG pathway cclm04745
Organism: Corticium candelabrum (Eukaryotes > Animals > other Metazoa > Poriferans)
The steps and any description are KEGG's general ones. This genome's genes are matched to them by orthology.
Only part of this genome's gene assignments is listed here.
Class: Organismal Systems > Sensory system

[Interactions and regulation (reference wiring, genes placed by orthology)]
- Diacylglycerol activates 134185091 [PRKCA].
- Calcium cation activates 134185091 [PRKCA].
- D-myo-Inositol 1,4,5-trisphosphate activates 134195608 [ITPR1].

[Genes]
- 134185091: classical protein kinase C alpha type [K02677; EC 2.7.11.13]
- 134178246: calcium/calmodulin-dependent protein kinase type II subunit alpha-like [K04515; EC 2.7.11.17]
- 134186714: calcium/calmodulin-dependent protein kinase type II subunit alpha-like [K04515; EC 2.7.11.17]
- 134195608: inositol 1,4,5-triphosphate receptor type 1 [K04958]
- 134196126: myosin III [K08834; EC 2.7.11.1]
